Polypeptide chain elongation in Papillibacter cinnamivorans DSM 12816

Class: Protein biosynthesis. Proteins placed by automatic annotation (unreviewed entries).

Other members. Genes: efp (SAMN02745168_0983, A0A1W1ZDH8)
